Organism: Agreia pratensis. Proteins placed by automatic annotation (unreviewed entries).

Sub-pathway: L-valine from pyruvate
Step 1 of 4: acetolactate synthase (EC 2.2.1.6). Genes: SAMN06296010_0298 (A0A1X7I9I5), SAMN06296010_0299 (A0A1X7I9R5)
  2 pyruvate + H(+) = (2S)-2-acetolactate + CO2 [RHEA:25249]
Step 2 of 4: ketol-acid reductoisomerase (NADP(+)) (EC 1.1.1.86); ketol-acid reductoisomerase [NAD(P)(+)] (EC 1.1.1.383). Genes: ilvC (SAMN06296010_0297, A0A1X7IB67)
  (2R)-2,3-dihydroxy-3-methylbutanoate + NADP(+) = (2S)-2-acetolactate + NADPH + H(+) [RHEA:22068]
  (2R,3R)-2,3-dihydroxy-3-methylpentanoate + NADP(+) = (S)-2-ethyl-2-hydroxy-3-oxobutanoate + NADPH + H(+) [RHEA:13493]
Step 3 of 4: dihydroxy-acid dehydratase (EC 4.2.1.9). Genes: ilvD (SAMN06296010_0300, A0A1X7IAZ3)
  (2R)-2,3-dihydroxy-3-methylbutanoate = 3-methyl-2-oxobutanoate + H2O [RHEA:24809]
  (2R,3R)-2,3-dihydroxy-3-methylpentanoate = (S)-3-methyl-2-oxopentanoate + H2O [RHEA:27694]
Step 4 of 4: branched-chain-amino-acid transaminase (EC 2.6.1.42). Genes: SAMN06296010_0279 (A0A1X7I9L9)
  L-valine + 2-oxoglutarate = 3-methyl-2-oxobutanoate + L-glutamate [RHEA:24813]
  L-leucine + 2-oxoglutarate = 4-methyl-2-oxopentanoate + L-glutamate [RHEA:18321]
  L-isoleucine + 2-oxoglutarate = (S)-3-methyl-2-oxopentanoate + L-glutamate [RHEA:24801]

Pathway: L-valine biosynthesis (amino-acid biosynthesis) in Agreia pratensis.
